Carbohydrate-active enzymes of one genome, by CAZy family (locus or protein name [GenBank protein]).
Glycoside Hydrolases (GH) in 28 proteins; GlycosylTransferases (GT) in 47 proteins; Polysaccharide Lyases (PL) in 1 proteins; Carbohydrate Esterases (CE) in 4 proteins; Carbohydrate-Binding Modules (CBM) in 4 proteins

GH3 (2): ADPDDX28_31930 (NagZ) [BFF79344.1]; ADPDDX28_04150 [BFF76566.1]
GH5 (1): ADPDDX28_51880 [BFF81339.1]
GH10 (1): ADPDDX28_14750 [BFF77626.1]
GH13 (4): ADPDDX28_08340 (TreS) [BFF76985.1]; ADPDDX28_08350 [BFF76986.1]; ADPDDX28_08300 (TreY) [BFF76981.1]; ADPDDX28_34050 [BFF79556.1]
GH15 (1): ADPDDX28_08190 [BFF76970.1]
GH17 (1): ADPDDX28_33030 [BFF79454.1]
GH17+GT2 (1): ADPDDX28_33000 [BFF79451.1]
GH23 (4): ADPDDX28_15840 [BFF77735.1]; ADPDDX28_46940 [BFF80845.1]; ADPDDX28_29070 [BFF79058.1]; ADPDDX28_29660 [BFF79117.1]
GH77 (1): ADPDDX28_08360 (MalQ) [BFF76987.1]
GH102 (1): ADPDDX28_01740 (fragment) [BFF76325.1]
GH103 (6): ADPDDX28_10780 [BFF77229.1]; ADPDDX28_47160 [BFF80867.1]; ADPDDX28_09540 [BFF77105.1]; ADPDDX28_34860 [BFF79637.1]; ADPDDX28_51780 [BFF81329.1]; ADPDDX28_53180 [BFF81469.1]
GH113 (1): ADPDDX28_01320 [BFF76283.1]
GH176 (1): ADPDDX28_08160 [BFF76967.1]
GT2 (16): ADPDDX28_09930 [BFF77144.1]; ADPDDX28_35660 (fragment) [BFF79717.1]; ADPDDX28_41190 [BFF80270.1]; ADPDDX28_08070 [BFF76958.1]; ADPDDX28_44650 [BFF80616.1]; ADPDDX28_51420 [BFF81293.1]; ADPDDX28_07740 [BFF76925.1]; ADPDDX28_34480 [BFF79599.1]; ADPDDX28_41180 (fragment) [BFF80269.1]; ADPDDX28_51440 [BFF81295.1]; ADPDDX28_51600 [BFF81311.1]; ADPDDX28_19360 (fragment) [BFF78087.1]; ADPDDX28_35560 [BFF79707.1]; ADPDDX28_09980 (fragment) [BFF77149.1]; ADPDDX28_42900 [BFF80441.1]; ADPDDX28_35570 [BFF79708.1]
GT4 (10): ADPDDX28_03930 [BFF76544.1]; ADPDDX28_44500 [BFF80601.1]; ADPDDX28_14800 [BFF77631.1]; ADPDDX28_08130 [BFF76964.1]; ADPDDX28_30240 [BFF79175.1]; ADPDDX28_14730 [BFF77624.1]; ADPDDX28_48070 [BFF80958.1]; ADPDDX28_14720 [BFF77623.1]; ADPDDX28_51450 [BFF81296.1]; ADPDDX28_35520 [BFF79703.1]
GT9 (2): ADPDDX28_44740 (WaaC) [BFF80625.1]; ADPDDX28_44710 (WaaF) [BFF80622.1]
GT19 (1): ADPDDX28_31440 (LpxB) [BFF79295.1]
GT20 (2): ADPDDX28_04500 (fragment) [BFF76601.1]; ADPDDX28_04510 (fragment) [BFF76602.1]
GT26 (2): ADPDDX28_51590 [BFF81310.1]; ADPDDX28_48130 (fragment) [BFF80964.1]
GT28 (1): ADPDDX28_46640 (MurG) [BFF80815.1]
GT30 (1): ADPDDX28_07860 [BFF76937.1]
GT35 (2): ADPDDX28_08280 (fragment) [BFF76979.1]; ADPDDX28_08270 (fragment) [BFF76978.1]
GT41 (2): ADPDDX28_29620 [BFF79113.1]; ADPDDX28_29630 [BFF79114.1]
GT51 (5): ADPDDX28_58320 [BFF81983.1]; ADPDDX28_35250 [BFF79676.1]; ADPDDX28_58080 (MtgA) [BFF81959.1]; ADPDDX28_40330 (fragment) [BFF80184.1]; ADPDDX28_34510 (PbpC) [BFF79602.1]
GT119 (1): ADPDDX28_46650 [BFF80816.1]
GTnc (1): ADPDDX28_11290 [BFF77280.1]
PL12 (1): ADPDDX28_03990 [BFF76550.1]
CE4 (3): ADPDDX28_36740 [BFF79825.1]; ADPDDX28_28760 [BFF79027.1]; ADPDDX28_28750 [BFF79026.1]
CE11 (1): ADPDDX28_46510 (LpxC) (fragment) [BFF80802.1]
CBM48+GH13 (3): ADPDDX28_08330 (GlgB) [BFF76984.1]; ADPDDX28_08320 (GlgX) [BFF76983.1]; ADPDDX28_08310 (TreZ) [BFF76982.1]
CBM50+CBM50 (1): ADPDDX28_32050 [BFF79356.1]

Together, these records describe Afipia sp. DDX28.